Pyridoxal 5'-phosphate biosynthesis in Alkalispirochaeta alkalica

Class: Cofactor biosynthesis. Proteins placed by automatic annotation (unreviewed entries).

Member: pyridoxal 5'-phosphate synthase (glutamine hydrolyzing) (EC 4.3.3.6). Genes: pdxS (AU468_02045, A0A2S4K0M7)
  aldehydo-D-ribose 5-phosphate + D-glyceraldehyde 3-phosphate + L-glutamine = pyridoxal 5'-phosphate + L-glutamate + phosphate + 3 H2O + H(+) [RHEA:31507]
Member: pyridoxal 5'-phosphate synthase (glutamine hydrolyzing) (EC 4.3.3.6); glutaminase (EC 3.5.1.2). Genes: pdxT (AU468_02050, A0A2S4K0K2)
  aldehydo-D-ribose 5-phosphate + D-glyceraldehyde 3-phosphate + L-glutamine = pyridoxal 5'-phosphate + L-glutamate + phosphate + 3 H2O + H(+) [RHEA:31507]
  L-glutamine + H2O = L-glutamate + NH4(+) [RHEA:15889]
